Acinetobacter nosocomialis 2012C01-137

Carbohydrate-active enzymes of this genome, by CAZy family (locus or protein name [GenBank protein]).
Taxonomy ID: 106654
Lineage: cellular organisms; Bacteria; Pseudomonadati; Pseudomonadota; Gammaproteobacteria; Moraxellales; Moraxellaceae; Acinetobacter; Acinetobacter calcoaceticus/baumannii complex
Glycoside Hydrolases (GH) in 4 proteins; GlycosylTransferases (GT) in 7 proteins; Carbohydrate Esterases (CE) in 1 proteins; Carbohydrate-Binding Modules (CBM) in 2 proteins

GH23
  DKE48_017745 [AZC08535.1]
  DKE48_002595 [AZC07430.1]
  DKE48_004400 [AZC07551.1]
GHnc
  DKE48_005895 [AZC07650.1]
GT2
  DKE48_018400 [AZC08588.1]
  DKE48_018380 [AZC08587.1]
  DKE48_015940 [AZC08404.1]
GT4
  DKE48_003045 [AZC08636.1]
GT19
  DKE48_009895 [AZC07938.1]
GT30
  DKE48_000920 [AZC08624.1]
GT51
  DKE48_013665 (MtgA) [AZC08225.1]
CE11
  DKE48_000835 [AZC07270.1]
CBM50
  DKE48_014600 (LysM) [AZC08711.1]
  DKE48_005475 [AZC07624.1]